Pathway: Teichoic acid biosynthesis - Peptoniphilus equinus
KEGG pathway pequ00552
Organism: Peptoniphilus equinus (Prokaryotes > Bacteria > other Bacillota > Peptoniphilus)
The steps and any description are KEGG's general ones. This genome's genes are matched to them by orthology.
Class: Metabolism > Glycan biosynthesis and metabolism

Reactions
- di-trans,poly-cis-Undecaprenyl diphosphate => di-trans,poly-cis-Undecaprenyl phosphate. di-trans,poly-cis-Undecaprenyl diphosphate + H2O <=> di-trans,poly-cis-Undecaprenyl phosphate + Orthophosphate (R05627, EC 3.6.1.27). Catalysed by undecaprenyl-diphosphatase: O6R05_07630; undecaprenyl-diphosphatase: O6R05_05590, O6R05_07765.
- UDP-N-acetyl-D-glucosamine + di-trans,poly-cis-Undecaprenyl phosphate => N-Acetyl-alpha-D-glucosaminyl-diphospho-ditrans,octacis-undecaprenol. UDP-N-acetyl-D-glucosamine + di-trans,poly-cis-Undecaprenyl phosphate <=> N-Acetyl-alpha-D-glucosaminyl-diphospho-ditrans,octacis-undecaprenol + UMP (R12859, EC 2.7.8.33). Catalysed by UDP-GlcNAc:undecaprenyl-phosphate/decaprenyl-phosphate GlcNAc-1-phosphate transferase: O6R05_01630.
- N-Acetyl-alpha-D-glucosaminyl-diphospho-ditrans,octacis-undecaprenol + UDP-N-acetyl-D-mannosamine => N-Acetyl-beta-D-mannosaminyl-(1->4)-N-acetyl-alpha-D-glucosaminyl-diphospho-ditrans,octacis-undecaprenol. UDP-N-acetyl-D-mannosamine + N-Acetyl-alpha-D-glucosaminyl-diphospho-ditrans,octacis-undecaprenol <=> N-Acetyl-beta-D-mannosaminyl-(1->4)-N-acetyl-alpha-D-glucosaminyl-diphospho-ditrans,octacis-undecaprenol + UDP (R06129, EC 2.4.1.187). Catalysed by N-acetylglucosaminyldiphosphoundecaprenol N-acetyl-beta-D-mannosaminyltransferase: O6R05_02660.
- UDP-D-glucose + 1,2-Diacyl-sn-glycerol => alpha-Glc-DAG. UDP-D-glucose + 1,2-Diacyl-sn-glycerol <=> UDP + alpha-Glc-DAG (R12902, EC 2.4.1.337). Catalysed by 1,2-diacylglycerol 3-alpha-glucosyltransferase: O6R05_02620.

Other genes on the map
- O6R05_07565: LCP family protein [K01005; EC 2.7.8.-]
- O6R05_04155: LCP family protein [K01005; EC 2.7.8.-]
